MapMan bin: RNA biosynthesis > RNA polymerase II-dependent transcription > transcription elongation > SPT4-SPT5 transcription elongation complex > component SPT5
Species: Musa acuminata
Database: MapMan bin assignment (PLAZA 5.0)
Identifier: 15.3.5.3.2
Parent bin: RNA biosynthesis > RNA polymerase II-dependent transcription > transcription elongation > SPT4-SPT5 transcription elongation complex

Genes assigned to this bin (1):
- Ma03_g07970
